Pathway: Hormone signaling - Paramacrobiotus metropolitanus
KEGG pathway pmeo04081
Organism: Paramacrobiotus metropolitanus (Eukaryotes > Animals > other Ecdysozoa > Tardigrades)
Genes are placed on KEGG's reference pathway by orthology. The organism may not use every step.
Only part of this genome's gene assignments is listed here.
Class: Environmental Information Processing > Signaling molecules and interaction

## Interactions and regulation (reference wiring, genes placed by orthology)
  Key: -> activation, -| inhibition, => induced expression, =| repressed expression, --- binding, -+- dissociation, ..> indirect effect, -/- lost interaction, ... state change.
  129586942 [TRHR] group (129586942 [TRHR], 129589800 [TRHR], 129589821 [TRHR], 129589826 [TRHR], 129592398 [TRHR], 129592967 [TRHR], 129593777 [TRHR], 129595708 [TRHR]) -> 129586715 [GNAQ] group (129586715 [GNAQ], 129597380 [GNA11], 129586716 [GNA14], 129586226 [GNB5], 129593252 [GNG13])
  129586715 [GNAQ] group -> 129591229 [PLCB]
  Urodilatin -> 129599394 [NPR3]; 129581933 [NPR1] group (129581933 [NPR1], 129581934 [NPR1], 129581936 [NPR1], 129582119 [NPR1], 129583259 [NPR1], 129584457 [NPR1], 129585302 [NPR1], 129586771 [NPR1], 129588433 [NPR1], 129588451 [NPR1], 129589076 [NPR1], 129590152 [NPR1], 129590417 [NPR1], 129590449 [NPR1], 129590648 [NPR1], 129593287 [NPR1], 129593330 [NPR1], 129593984 [NPR1], 129594361 [NPR1], 129594485 [NPR1], 129595239 [NPR1], 129595333 [NPR1], 129595503 [NPR1], 129595675 [NPR1], 129595877 [NPR1], 129597956 [NPR1], 129598229 [NPR1], 129598765 [NPR1], 129600073 [NPR1], 129600539 [NPR1], 129602617 [NPR1], 129602694 [NPR1], 129602847 [NPR1])
  129581933 [NPR1] group -> 3',5'-Cyclic GMP
  129599394 [NPR3] -> 129598646 [GNAI] group (129598646 [GNAI], 129601395 [GNAO], 129586226 [GNB5], 129593252 [GNG13])
  129598646 [GNAI] group -| 129593277 [ADCY3]/129581533 [ADCY5]
  129593277 [ADCY3]/129581533 [ADCY5] -> 3',5'-Cyclic AMP
  3',5'-Cyclic AMP -> 129586975 [PKA]
  129589942 [SSTR4] -> 129598646 [GNAI] group
  129582848 [GNRHR] group (129582848 [GNRHR], 129583675 [GNRHR], 129587583 [GNRHR], 129588913 [GNRHR], 129590862 [GNRHR], 129592418 [GNRHR], 129593050 [GNRHR], 129593364 [GNRHR], 129593379 [GNRHR], 129594787 [GNRHR], 129595684 [GNRHR], 129595689 [GNRHR], 129596624 [GNRHR], 129597633 [GNRHR], 129601726 [GNRHR]) -> 129586715 [GNAQ] group; 129590451 [GNAS]/129586226 [GNB5]/129593252 [GNG13]
  129590451 [GNAS]/129586226 [GNB5]/129593252 [GNG13] -> 129593277 [ADCY3]/129581533 [ADCY5]
  L-Noradrenaline/L-Adrenaline -> 129595547 [ADRA1A]/129584605 [ADRA1B]; 129586485 [ADRA2A]/129589886 [ADRA2A]; 129590797 [ADRB2]/129599474 [ADRB3]
  129590797 [ADRB2]/129599474 [ADRB3] -> 129590451 [GNAS]/129586226 [GNB5]/129593252 [GNG13]; 129598646 [GNAI] group
  129586485 [ADRA2A]/129589886 [ADRA2A] -> 129598646 [GNAI] group
  129595547 [ADRA1A]/129584605 [ADRA1B] -> 129586715 [GNAQ] group
  129584713 [NPR2] group (129584713 [NPR2], 129587570 [NPR2], 129590651 [NPR2], 129592181 [NPR2], 129596647 [NPR2], 129599567 [NPR2]) -> 3',5'-Cyclic GMP
  Dopamine -> 129587802 [DRD2]
  129587802 [DRD2] -> 129598646 [GNAI] group
  129598646 [GNAI] group -> 129580705 [NOS1]/129585738 [NOS1]
  129600915 [AVPR1B] -> 129590451 [GNAS]/129586226 [GNB5]/129593252 [GNG13]
  129587642 [JAK2] -> 129588506 [STAT5B]
  129581942 [CALCR] -> 129590451 [GNAS]/129586226 [GNB5]/129593252 [GNG13]
  3',5'-Cyclic AMP -> 129586911 [RAPGEF4]
  129589363 [CCKAR] -> 129586715 [GNAQ] group; 129591599 [GNA13]/129586226 [GNB5]/129593252 [GNG13]
  129591599 [GNA13]/129586226 [GNB5]/129593252 [GNG13] -> 129584553 [RHOA]
  Triiodothyronine -> 129591842 [THRB]
  Calcitonin gene-related peptide 1/Calcitonin gene-related peptide 2 -> 129581942 [CALCR]
  129581942 [CALCR] -> 129598646 [GNAI] group; 129586715 [GNAQ] group
  129595402 [PTH1R] -> 129586715 [GNAQ] group; 129590451 [GNAS]/129586226 [GNB5]/129593252 [GNG13]

## Genes
  129589336: phosphatidylinositol-4,5-bisphosphate 3-kinase catalytic subunit alpha/beta/delta [K00922; EC 2.7.1.153]
  129591294: phosphoinositide-3-kinase regulatory subunit alpha/beta/delta [K02649]
  129595547: adrenergic receptor alpha-1A [K04135]
  129584605: adrenergic receptor alpha-1B [K04136]
  129586485: tyramine receptor 1-like [K04138]
  129589886: probable G-protein coupled receptor No18 [K04138]
  129590797: beta-2 adrenergic receptor-like [K04142]
  129599474: adrenergic receptor beta-3 [K04143]
  129587802: probable G-protein coupled receptor No18 [K04145]
  129589363: cholecystokinin A receptor [K04194]
  129589942: somatostatin receptor 4 [K04220]
  129600915: adipokinetic hormone/corazonin-related peptide receptor variant I-like [K04227]
  129582848: uncharacterized protein LOC129582848 [K04280]
  129583675: adipokinetic hormone/corazonin-related peptide receptor variant I-like [K04280]
  129587583: gonadotropin-releasing hormone receptor-like [K04280]
  129588913: gonadotropin-releasing hormone II receptor-like [K04280]
  129590862: gonadotropin-releasing hormone receptor-like [K04280]
  129592418: gonadotropin-releasing hormone receptor-like [K04280]
  129593050: gonadotropin-releasing hormone receptor-like [K04280]
  129593364: gonadotropin-releasing hormone receptor-like [K04280]
  129593379: gonadotropin-releasing hormone II receptor-like [K04280]
  129594787: gonadotropin-releasing hormone receptor-like [K04280]
  129595684: adipokinetic hormone/corazonin-related peptide receptor variant I-like [K04280]
  129595689: gonadotropin-releasing hormone receptor-like [K04280]
  129596624: adipokinetic hormone/corazonin-related peptide receptor variant I-like [K04280]
  129597633: adipokinetic hormone/corazonin-related peptide receptor variant I-like [K04280]
  129601726: adipokinetic hormone/corazonin-related peptide receptor variant I-like [K04280]
  129586942: thyrotropin-releasing hormone receptor-like isoform X1 [K04282]
  129589800: thyrotropin-releasing hormone receptor-like [K04282]
  129589821: thyrotropin-releasing hormone receptor-like [K04282]
  129589826: thyrotropin-releasing hormone receptor-like isoform X1 [K04282]
  129592398: thyrotropin-releasing hormone receptor-like [K04282]
  129592967: thyrotropin-releasing hormone receptor-like isoform X1 [K04282]
  129593777: thyrotropin-releasing hormone receptor-like [K04282]
  129595708: thyrotropin-releasing hormone receptor-like isoform X1 [K04282]
  129586975: cAMP-dependent protein kinase catalytic subunit 1-like [K04345; EC 2.7.11.11]
  129586911: Rap guanine nucleotide exchange factor 4 [K04351]
  129587642: Janus kinase 2 [K04447; EC 2.7.10.2]
  129584553: ras-like GTP-binding protein RHO [K04513]
  129600977: insulin receptor [K04527; EC 2.7.10.1]
  129601395: guanine nucleotide-binding protein G(o) subunit alpha [K04534]
  129586226: guanine nucleotide-binding protein subunit beta-5 [K04539]
  129593252: guanine nucleotide-binding protein G(I)/G(S)/G(O) subunit gamma-13 [K04547]
  129581942: calcitonin receptor [K04576]
  129595402: parathyroid hormone receptor 1 [K04585]
  129598646: guanine nucleotide-binding protein G(i) subunit alpha [K04630]
  129590451: guanine nucleotide-binding protein G(s) subunit alpha [K04632]
  129586715: guanine nucleotide-binding protein G(q) subunit alpha-like [K04634]
  129597380: guanine nucleotide-binding protein subunit alpha-11 [K04635]
  129586716: guanine nucleotide-binding protein subunit alpha-14 [K04636]
  129591599: guanine nucleotide-binding protein subunit alpha-13 [K04639]
  129585326: oxytocin-neurophysin 1 [K05243]
  129591229: 1-phosphatidylinositol 4,5-bisphosphate phosphodiesterase beta-1-like [K05858; EC 3.1.4.11]
  129589965: serine/threonine-protein kinase 11 [K07298; EC 2.7.11.1]
  129593277: adenylate cyclase 3 [K08043; EC 4.6.1.1]
  129581533: adenylate cyclase 5 [K08045; EC 4.6.1.1]
  129591842: thyroid hormone receptor beta [K08362]
  129588506: signal transducer and activator of transcription 5B [K11224]
  129581933: atrial natriuretic peptide receptor 1-like [K12323; EC 4.6.1.2]
  129581934: atrial natriuretic peptide receptor 1-like isoform X1 [K12323; EC 4.6.1.2]
  129581936: atrial natriuretic peptide receptor 1-like [K12323; EC 4.6.1.2]
  129582119: atrial natriuretic peptide receptor 1-like [K12323; EC 4.6.1.2]
  129583259: atrial natriuretic peptide receptor 1-like [K12323; EC 4.6.1.2]
  129584457: atrial natriuretic peptide receptor 1-like isoform X1 [K12323; EC 4.6.1.2]
  129585302: atrial natriuretic peptide receptor 1-like [K12323; EC 4.6.1.2]
  129586771: atrial natriuretic peptide receptor 1-like [K12323; EC 4.6.1.2]
  129588433: atrial natriuretic peptide receptor 1-like [K12323; EC 4.6.1.2]
  129588451: atrial natriuretic peptide receptor 1-like isoform X1 [K12323; EC 4.6.1.2]
  129589076: atrial natriuretic peptide receptor 1-like [K12323; EC 4.6.1.2]
  129590152: atrial natriuretic peptide receptor 1-like isoform X1 [K12323; EC 4.6.1.2]
  129590417: atrial natriuretic peptide receptor 1-like isoform X1 [K12323; EC 4.6.1.2]
  129590449: atrial natriuretic peptide receptor 1-like isoform X1 [K12323; EC 4.6.1.2]
  129590648: atrial natriuretic peptide receptor 1-like [K12323; EC 4.6.1.2]
  129593287: atrial natriuretic peptide receptor 1-like [K12323; EC 4.6.1.2]
  129593330: atrial natriuretic peptide receptor 1-like [K12323; EC 4.6.1.2]
  129593984: atrial natriuretic peptide receptor 1-like [K12323; EC 4.6.1.2]
  129594361: atrial natriuretic peptide receptor 1-like [K12323; EC 4.6.1.2]
  129594485: atrial natriuretic peptide receptor 1-like [K12323; EC 4.6.1.2]
  129595239: atrial natriuretic peptide receptor 1-like [K12323; EC 4.6.1.2]
  129595333: atrial natriuretic peptide receptor 1-like [K12323; EC 4.6.1.2]
  129595503: atrial natriuretic peptide receptor 1-like [K12323; EC 4.6.1.2]
  129595675: atrial natriuretic peptide receptor 1-like [K12323; EC 4.6.1.2]
  129595877: atrial natriuretic peptide receptor 1-like [K12323; EC 4.6.1.2]
  129597956: atrial natriuretic peptide receptor 1-like [K12323; EC 4.6.1.2]
  129598229: atrial natriuretic peptide receptor 1-like [K12323; EC 4.6.1.2]
  129598765: atrial natriuretic peptide receptor 1-like [K12323; EC 4.6.1.2]
  129600073: atrial natriuretic peptide receptor 1-like [K12323; EC 4.6.1.2]
  129600539: atrial natriuretic peptide receptor 1-like [K12323; EC 4.6.1.2]
  129602617: atrial natriuretic peptide receptor 1-like [K12323; EC 4.6.1.2]
  129602694: atrial natriuretic peptide receptor 1-like [K12323; EC 4.6.1.2]
  129602847: atrial natriuretic peptide receptor 1-like [K12323; EC 4.6.1.2]
  129584713: atrial natriuretic peptide receptor 2-like [K12324; EC 4.6.1.2]
  129587570: atrial natriuretic peptide receptor 2-like [K12324; EC 4.6.1.2]
  129590651: atrial natriuretic peptide receptor 2-like [K12324; EC 4.6.1.2]
  129592181: LOW QUALITY PROTEIN: atrial natriuretic peptide receptor 2-like [K12324; EC 4.6.1.2]
  129596647: atrial natriuretic peptide receptor 1-like [K12324; EC 4.6.1.2]
  129599567: atrial natriuretic peptide receptor 1-like [K12324; EC 4.6.1.2]
  129599394: atrial natriuretic peptide receptor 1-like [K12325]
  129580705: nitric oxide synthase-like protein [K13240; EC 1.14.13.39]
  129585738: nitric oxide synthase, endothelial-like [K13240; EC 1.14.13.39]
  129602860: bone morphogenetic protein receptor type-1B [K13578; EC 2.7.11.30]
  129585868: solute carrier family 40 member 1-like isoform X1 [K14685]
